Pathway: Propanoate metabolism - Tenacibaculum singaporense
KEGG pathway tsig00640
Organism: Tenacibaculum singaporense (Prokaryotes > Bacteria > Bacteroidota > Tenacibaculum)
Derived from the reference map by orthology, which does not show that the pathway is active here.
Class: Metabolism > Carbohydrate metabolism

Propanoyl-CoA metabolism, propanoyl-CoA => succinyl-CoA (module M00741, partly present):
1. Propanoyl-CoA => (S)-Methylmalonyl-CoA. ATP + Propanoyl-CoA + HCO3- <=> ADP + Orthophosphate + (S)-Methylmalonyl-CoA (R01859, EC 6.4.1.3). Catalysed by propionyl-CoA carboxylase beta subunit: D6T69_04345.
2. (S)-Methylmalonyl-CoA <=> (R)-Methylmalonyl-CoA. (R)-Methylmalonyl-CoA <=> (S)-Methylmalonyl-CoA (R02765, EC 5.1.99.1). Catalysed by methylmalonyl-CoA/ethylmalonyl-CoA epimerase: mce (D6T69_00550).
3. (R)-Methylmalonyl-CoA <=> Succinyl-CoA (R00833, EC 5.4.99.2). Catalysed by methylmalonyl-CoA mutase: D6T69_05830, D6T69_05835.

Further reactions:
(Z)-But-2-ene-1,2,3-tricarboxylate <=> (2S,3R)-3-Hydroxybutane-1,2,3-tricarboxylate. (2S,3R)-3-Hydroxybutane-1,2,3-tricarboxylate <=> (Z)-But-2-ene-1,2,3-tricarboxylate + H2O (R04425, EC 4.2.1.99). Catalysed by aconitate hydratase 2 / 2-methylisocitrate dehydratase: D6T69_08505.
Propanoyl-CoA <=> Propionyladenylate. Propionyladenylate + CoA <=> AMP + Propanoyl-CoA (R00926, EC 6.2.1.1). Catalysed by acetyl-CoA synthetase: acs (D6T69_07665).
Propionyladenylate <=> Propanoate. ATP + Propanoate <=> Diphosphate + Propionyladenylate (R01354, EC 6.2.1.1). Catalysed by acetyl-CoA synthetase: acs.
Propanoyl phosphate <=> Propanoyl-CoA. Propanoyl-CoA + Orthophosphate <=> Propanoyl phosphate + CoA (R00921, EC 2.3.1.8). Catalysed by phosphate acetyltransferase: D6T69_05525.
Enzyme N6-(dihydrolipoyl)lysine => Enzyme N6-(lipoyl)lysine. Enzyme N6-(dihydrolipoyl)lysine + NAD+ <=> Enzyme N6-(lipoyl)lysine + NADH + H+ (R07618, EC 1.8.1.4). Catalysed by dihydrolipoyl dehydrogenase: lpdA (D6T69_11305), lpdA (D6T69_15140).
Propanoate <=> Propanoyl phosphate. ATP + Propanoate <=> ADP + Propanoyl phosphate (R01353, EC 2.7.2.1). Catalysed by acetate kinase: D6T69_05530.
Acetyl-CoA => Malonyl-CoA. ATP + Acetyl-CoA + HCO3- <=> ADP + Orthophosphate + Malonyl-CoA (R00742, EC 6.4.1.2). Catalysed by acetyl-CoA carboxylase, biotin carboxylase subunit: accC (D6T69_00805); acetyl-CoA carboxylase carboxyl transferase subunit alpha: D6T69_07750; acetyl-CoA carboxylase carboxyl transferase subunit beta: D6T69_15690; acetyl-CoA carboxylase biotin carboxyl carrier protein: accB (D6T69_00800).
Succinate <=> Succinyl-CoA. ATP + Succinate + CoA <=> ADP + Orthophosphate + Succinyl-CoA (R00405, EC 6.2.1.5). Catalysed by succinyl-CoA synthetase alpha subunit: sucD (D6T69_09570); succinyl-CoA synthetase beta subunit: D6T69_12905.
Glycerone phosphate => Methylglyoxal. Glycerone phosphate <=> Methylglyoxal + Orthophosphate (R01016, EC 4.2.3.3). Catalysed by methylglyoxal synthase: D6T69_11500.
